L-tryptophan degradation via kynurenine pathway in Anopheles darlingi

Class: Amino-acid degradation. Proteins placed by automatic annotation (unreviewed entries).

Sub-pathway: L-kynurenine from L-tryptophan
Step 1 of 2: tryptophan 2,3-dioxygenase (EC 1.13.11.11). Genes: ADAC004972 (W5JG23)
  L-tryptophan + O2 = N-formyl-L-kynurenine [RHEA:24536]
Step 2 of 2: arylformamidase (EC 3.5.1.9). Genes: ADAC009107 (W5J900)
  N-formyl-L-kynurenine + H2O = L-kynurenine + formate + H(+) [RHEA:13009]
